Pathway: Sulfur relay system - Cohnella sp. LGH
KEGG pathway cohl04122
Organism: Cohnella sp. LGH (Prokaryotes > Bacteria > Bacilli > Cohnella)
Genes are placed on KEGG's reference pathway by orthology. The organism may not use every step.
Only part of this genome's gene assignments is listed here.
Class: Genetic Information Processing > Folding, sorting and degradation

Genes:
- mnmA (J4772_18470): tRNA-uridine 2-sulfurtransferase [K00566; EC 2.8.1.13]
- J4772_01090: sulfurtransferase [K01011; EC 2.8.1.1, 2.8.1.2]
- thiI (J4772_17850): tRNA uracil 4-sulfurtransferase [K03151; EC 2.8.1.4]
- moaC (J4772_04760): cyclic pyranopterin monophosphate synthase [K03637; EC 4.6.1.17]
- moaA (J4772_06990): GTP 3',8-cyclase [K03639; EC 4.1.99.22]
- moaA (J4772_11955): GTP 3',8-cyclase [K03639; EC 4.1.99.22]
